Glycolysis in Neogobius melanostomus

Class: Carbohydrate degradation. Proteins placed by automatic annotation (unreviewed entries).

Sub-pathway: D-glyceraldehyde 3-phosphate and glycerone phosphate from D-glucose
Step 1 of 4: hexokinase (EC 2.7.1.1); glucokinase (EC 2.7.1.2). Genes: ENSNMLG00000006290.1 (A0A8C6U2I3)
  D-glucose + ATP = D-glucose 6-phosphate + ADP + H(+) [RHEA:17825]
  a D-hexose + ATP = a D-hexose 6-phosphate + ADP + H(+) [RHEA:22740]
Step 1 of 4: hexokinase (EC 2.7.1.1); glucokinase (EC 2.7.1.2). Genes: ENSNMLG00000003322.1 (A0A8C6SF88), ENSNMLG00000008000.1 (A0A8C6TI74), ENSNMLG00000006290.1 (A0A8C6U462)
  D-glucose + ATP = D-glucose 6-phosphate + ADP + H(+) [RHEA:17825]
  a D-hexose + ATP = a D-hexose 6-phosphate + ADP + H(+) [RHEA:22740]
  D-fructose + ATP = D-fructose 6-phosphate + ADP + H(+) [RHEA:16125]
Step 2 of 4: glucose-6-phosphate isomerase (EC 5.3.1.9). Genes: pgi (A0A8C6SF24)
  alpha-D-glucose 6-phosphate = beta-D-fructose 6-phosphate [RHEA:11816]
Step 3 of 4: 6-phosphofructokinase (EC 2.7.1.11). Genes: ENSNMLG00000022536.1 (A0A8C6UIX1), ENSNMLG00000014592.1 (A0A8C6UQX0), ENSNMLG00000024083.1 (A0A8C6USD3)
  beta-D-fructose 6-phosphate + ATP = beta-D-fructose 1,6-bisphosphate + ADP + H(+) [RHEA:16109]
Step 4 of 4: fructose-bisphosphate aldolase (EC 4.1.2.13). Genes: ENSNMLG00000013619.1 (A0A8C6TF50), ENSNMLG00000020935.1 (A0A8C6UBL1), ENSNMLG00000022616.1 (A0A8C6UHL7), ENSNMLG00000010827.1 (A0A8C6WLT9)
  beta-D-fructose 1,6-bisphosphate = D-glyceraldehyde 3-phosphate + dihydroxyacetone phosphate [RHEA:14729]

Sub-pathway: D-glyceraldehyde 3-phosphate from glycerone phosphate
Step 1 of 1: triose-phosphate isomerase (EC 5.3.1.1); methylglyoxal synthase (EC 4.2.3.3). Genes: ENSNMLG00000025224.1 (A0A8C6UYC2)
  D-glyceraldehyde 3-phosphate = dihydroxyacetone phosphate [RHEA:18585]
  dihydroxyacetone phosphate = methylglyoxal + phosphate [RHEA:17937]

Sub-pathway: pyruvate from D-glyceraldehyde 3-phosphate
Step 1 of 5: glyceraldehyde-3-phosphate dehydrogenase (phosphorylating) (EC 1.2.1.12); glyceraldehyde-3-phosphate dehydrogenase (NAD(P)(+)) (phosphorylating) (EC 1.2.1.59). Genes: ENSNMLG00000003076.1 (A0A8C6SBT3)
  D-glyceraldehyde 3-phosphate + phosphate + NAD(+) = (2R)-3-phospho-glyceroyl phosphate + NADH + H(+) [RHEA:10300]
Step 1 of 5: glyceraldehyde-3-phosphate dehydrogenase (phosphorylating) (EC 1.2.1.12); glyceraldehyde-3-phosphate dehydrogenase (NAD(P)(+)) (phosphorylating) (EC 1.2.1.59). Genes: ENSNMLG00000016918.1 (A0A8C6TTY9), ENSNMLG00000021649.1 (A0A8C6UH79)
  D-glyceraldehyde 3-phosphate + phosphate + NAD(+) = (2R)-3-phospho-glyceroyl phosphate + NADH + H(+) [RHEA:10300]
  S-nitroso-L-cysteinyl-[GAPDH] + L-cysteinyl-[protein] = L-cysteinyl-[GAPDH] + S-nitroso-L-cysteinyl-[protein] [RHEA:66684]
Step 2 of 5: phosphoglycerate kinase (EC 2.7.2.3). Genes: ENSNMLG00000008253.1 (A0A8C6SUY5)
  (2R)-3-phosphoglycerate + ATP = (2R)-3-phospho-glyceroyl phosphate + ADP [RHEA:14801]
Step 4 of 5: phosphopyruvate hydratase (EC 4.2.1.11). Genes: ENSNMLG00000005489.1 (A0A8C6SJP1), ENSNMLG00000015140.1 (A0A8C6TQE2), ENSNMLG00000015549.1 (A0A8C6TVQ2)
  (2R)-2-phosphoglycerate = phosphoenolpyruvate + H2O [RHEA:10164]
Step 5 of 5: pyruvate kinase (EC 2.7.1.40). Genes: ENSNMLG00000013406.1 (A0A8C6TH79), ENSNMLG00000020997.1 (A0A8C6UCM6), ENSNMLG00000025610.1 (A0A8C6WYT5)
  pyruvate + ATP = phosphoenolpyruvate + ADP + H(+) [RHEA:18157]

Not placed at a step:
Other members. Genes: ENSNMLG00000011221.1 (A0A8C6T7Y0), ENSNMLG00000013619.1 (A0A8C6TIV2), ENSNMLG00000016599.1 (A0A8C6U162), ENSNMLG00000025203.1 (A0A8C6UTG4)
